L-valine biosynthesis in Octadecabacter arcticus 238

Class: Amino-acid biosynthesis. Proteins placed by automatic annotation (unreviewed entries).

Sub-pathway: L-valine from pyruvate
Step 1 of 4: acetolactate synthase (EC 2.2.1.6). Genes: ilvI (OA238_c23310, M9RJP9), OA238_c23320 (M9RKV5)
  2 pyruvate + H(+) = (2S)-2-acetolactate + CO2 [RHEA:25249]
Step 2 of 4: ketol-acid reductoisomerase (NADP(+)) (EC 1.1.1.86); ketol-acid reductoisomerase [NAD(P)(+)] (EC 1.1.1.383). Genes: ilvC (OA238_c06440, M9RKI4)
  (2R)-2,3-dihydroxy-3-methylbutanoate + NADP(+) = (2S)-2-acetolactate + NADPH + H(+) [RHEA:22068]
  (2R,3R)-2,3-dihydroxy-3-methylpentanoate + NADP(+) = (S)-2-ethyl-2-hydroxy-3-oxobutanoate + NADPH + H(+) [RHEA:13493]
Step 3 of 4: dihydroxy-acid dehydratase (EC 4.2.1.9). Genes: ilvD4 (OA238_c01290, M9RF81)
  (2R,3R)-2,3-dihydroxy-3-methylpentanoate = (S)-3-methyl-2-oxopentanoate + H2O [RHEA:27694]
  (2R)-2,3-dihydroxy-3-methylbutanoate = 3-methyl-2-oxobutanoate + H2O [RHEA:24809]
Step 4 of 4: branched-chain-amino-acid transaminase (EC 2.6.1.42). Genes: ilvE (OA238_c46930, M9RVL1)
  L-isoleucine + 2-oxoglutarate = (S)-3-methyl-2-oxopentanoate + L-glutamate [RHEA:24801]
  L-valine + 2-oxoglutarate = 3-methyl-2-oxobutanoate + L-glutamate [RHEA:24813]
  L-leucine + 2-oxoglutarate = 4-methyl-2-oxopentanoate + L-glutamate [RHEA:18321]
